EMBL GEMs Granulicella tundricola MP5ACTX9: Glycine and Serine Metabolism
Organism: Granulicella tundricola MP5ACTX9
10 reactions and 14 genes.
The model file names no subsystems; reactions are grouped by the subsystem or pathway that their identifiers have in BiGG, VMH, KEGG or MetaCyc, so a group may be only a fragment of its pathway.

reaction | equation | compartment | EC | gene rule | PMID
AGTi: Alanine glyoxylate aminotransferase  irreversible | L-Alanine + Glyoxylate <=> Glycine + Pyruvate | cytosol | 2.6.1.44 | WP_013581679.1 | -
GHMT2r: Glycine hydroxymethyltransferase, reversible | L-Serine + 5,6,7,8-Tetrahydrofolate <=> Glycine + H2O + 5,10-Methylenetetrahydrofolate | cytosol | 2.1.2.1 | WP_013578453.1 | -
GLYAT: Glycine C-acetyltransferase | Acetyl-CoA + Glycine <=> L-2-Amino-3-oxobutanoate + CoA | cytosol | 2.3.1.37 | WP_013581924.1 or WP_013581945.1 | -
DSERDHr: D-serine dehydrogenase | NADP+ + D-Serine <=> 2-Aminomalonate semialdehyde + H+ + NADPH | cytosol | - | WP_013581360.1 | -
LSERDHr: L-serine dehydrogenase | NADP+ + L-Serine <=> 2-Aminomalonate semialdehyde + H+ + NADPH | cytosol | 1.1.1.276 | WP_013579501.1 or WP_013581360.1 | -
GLYCK2: Glycerate kinase | ATP + (R)-Glycerate => D-Glycerate 2-phosphate + ADP + H+ | cytosol | 2.7.1.31 | WP_013582130.1 | -
PGCD: Phosphoglycerate dehydrogenase | 3-Phospho-D-glycerate + NAD+ => 3-Phosphohydroxypyruvate + H+ + NADH | cytosol | 1.1.1.95 | WP_013573093.1 or WP_041597940.1 | -
PSERT: Phosphoserine transaminase | 3-Phosphohydroxypyruvate + L-Glutamate => 2-Oxoglutarate + O-Phospho-L-serine | cytosol | 2.6.1.52 | - | -
SERD_L: L-serine deaminase | L-Serine => Ammonium + Pyruvate | cytosol | 4.3.1.19 | WP_013578790.1 or WP_013579405.1 or WP_013581334.1 | -
THRD: L-threonine dehydrogenase | NAD+ + L-Threonine => L-2-Amino-3-oxobutanoate + H+ + NADH | cytosol | 1.1.1.103 | WP_013580010.1 or WP_013580165.1 | -

Genes: WP_013581679.1, WP_013581360.1, WP_013578453.1, WP_013581924.1, WP_013581945.1, WP_013582130.1, WP_013579501.1, WP_013573093.1, WP_041597940.1, WP_013578790.1, WP_013579405.1, WP_013581334.1, WP_013580010.1, WP_013580165.1